Organism: Daucus carota
Source: MapMan bin assignment (PLAZA 5.0)

Genes assigned to this bin (8):
DCAR_018736, DCAR_020509, DCAR_011776, DCAR_027559, DCAR_027558, DCAR_000883, DCAR_015462, DCAR_013611

MapMan bin: Solute transport > carrier-mediated transport > DMT superfamily > NST-TPT group > nucleotide sugar transporter (UUAT)
Identifier: 24.2.1.1.11
Parent bin: Solute transport > carrier-mediated transport > DMT superfamily > NST-TPT group
